Galactose metabolism in Athelia psychrophila

Class: Carbohydrate metabolism. Proteins placed by automatic annotation (unreviewed entries).

Member: galactokinase (EC 2.7.1.6). Genes: FIBSPDRAFT_911913 (A0A166GCP0)
  alpha-D-galactose + ATP = alpha-D-galactose 1-phosphate + ADP + H(+) [RHEA:13553]
Member: UDP-glucose--hexose-1-phosphate uridylyltransferase (EC 2.7.7.12). Genes: FIBSPDRAFT_726550 (A0A166SYH4)
  alpha-D-galactose 1-phosphate + UDP-alpha-D-glucose = alpha-D-glucose 1-phosphate + UDP-alpha-D-galactose [RHEA:13989]
